Glyoxylate cycle in Actinoplanes utahensis

Class: Carbohydrate metabolism. Proteins placed by automatic annotation (unreviewed entries).

Sub-pathway: (S)-malate from isocitrate
Step 2 of 2: malate synthase (EC 2.3.3.9). Genes: MB27_41755 (A0A0A6U9S2)
  glyoxylate + acetyl-CoA + H2O = (S)-malate + CoA + H(+) [RHEA:18181]
